Organism: Rubritalea profundi. Proteins placed by automatic annotation (unreviewed entries).

Sub-pathway: 5-phospho-alpha-D-ribose 1-diphosphate from D-ribose 5-phosphate (route I)
Step 1 of 1: ribose-phosphate diphosphokinase (EC 2.7.6.1). Genes: prs (BSZ32_09250, A0A2S7U5M4)
  D-ribose 5-phosphate + ATP = 5-phospho-alpha-D-ribose 1-diphosphate + AMP + H(+) [RHEA:15609]

Pathway: 5-phospho-alpha-D-ribose 1-diphosphate biosynthesis (metabolic intermediate biosynthesis) in Rubritalea profundi.
